# Fatty acid biosynthesis - Solenopsis invicta (red fire ant)
KEGG pathway soc00061
Organism: Solenopsis invicta (red fire ant) (Eukaryotes > Animals > Insects > Hymenoptera)
Genes are placed on KEGG's reference pathway by orthology. The organism may not use every step.
Class: Metabolism > Lipid metabolism

Fatty acid biosynthesis, elongation (module M00083, complete in this genome):
1) Acetyl-[acyl-carrier protein] + Malonyl-[acyl-carrier protein] => Acetoacetyl-[acp]. Acetyl-[acyl-carrier protein] + Malonyl-[acyl-carrier protein] <=> Acetoacetyl-[acp] + CO2 + Acyl-carrier protein (R04355, EC 2.3.1.179, 2.3.1.85). Catalysed by fatty acid synthase, animal type: 105196297, 105197914, 105198903, 105199688, 105200156, 105201744, 105202181, 105202184, 105202319, 105202483, 105202953, 105202956, 105203128, FASN1 (105204328), 105205000, 105205242, 105205264, 105207169, 105207222, 105207281, 113003599, 113004362, 113005866, 113006269, 120358637; 3-oxoacyl-[acyl-carrier-protein] synthase II: 105193981, 113005576.
2) Acetoacetyl-[acp] <=> (3R)-3-Hydroxybutanoyl-[acyl-carrier protein]. (3R)-3-Hydroxybutanoyl-[acyl-carrier protein] + NADP+ <=> Acetoacetyl-[acp] + NADPH + H+ (R04533, EC 2.3.1.85). Catalysed by fatty acid synthase, animal type: 105196297, 105197914, 105198903, 105199688, 105200156, 105201744, 105202181, 105202184, 105202319, 105202483, 105202953, 105202956, 105203128, FASN1, 105205000, 105205242, 105205264, 105207169, 105207222, 105207281, 113003599, 113004362, 113005866, 113006269, 120358637.
3) (3R)-3-Hydroxybutanoyl-[acyl-carrier protein] <=> But-2-enoyl-[acyl-carrier protein]. (3R)-3-Hydroxybutanoyl-[acyl-carrier protein] <=> But-2-enoyl-[acyl-carrier protein] + H2O (R04428, EC 2.3.1.85, 4.2.1.-). Catalysed by fatty acid synthase, animal type: 105196297, 105197914, 105198903, 105199688, 105200156, 105201744, 105202181, 105202184, 105202319, 105202483, 105202953, 105202956, 105203128, FASN1, 105205000, 105205242, 105205264, 105207169, 105207222, 105207281, 113003599, 113004362, 113005866, 113006269, 120358637; 3-hydroxyacyl-thioester dehydratase, animal type: 113004956.
4) But-2-enoyl-[acyl-carrier protein] <=> Butyryl-[acp]. Butyryl-[acp] + NADP+ <=> But-2-enoyl-[acyl-carrier protein] + NADPH + H+ (R04430, EC 2.3.1.85, 1.3.1.-). Catalysed by fatty acid synthase, animal type: 105196297, 105197914, 105198903, 105199688, 105200156, 105201744, 105202181, 105202184, 105202319, 105202483, 105202953, 105202956, 105203128, FASN1, 105205000, 105205242, 105205264, 105207169, 105207222, 105207281, 113003599, 113004362, 113005866, 113006269, 120358637; mitochondrial enoyl-[acyl-carrier protein] reductase / trans-2-enoyl-CoA reductase: 105196750.
5) Butyryl-[acp] + Malonyl-[acyl-carrier protein] => 3-Oxohexanoyl-[acp]. Butyryl-[acp] + Malonyl-[acyl-carrier protein] <=> 3-Oxohexanoyl-[acp] + CO2 + Acyl-carrier protein (R04952, EC 2.3.1.179, 2.3.1.85). Catalysed by fatty acid synthase, animal type: 105196297, 105197914, 105198903, 105199688, 105200156, 105201744, 105202181, 105202184, 105202319, 105202483, 105202953, 105202956, 105203128, FASN1, 105205000, 105205242, 105205264, 105207169, 105207222, 105207281, 113003599, 113004362, 113005866, 113006269, 120358637; 3-oxoacyl-[acyl-carrier-protein] synthase II: 105193981, 113005576.
6) 3-Oxohexanoyl-[acp] <=> (3R)-3-Hydroxyhexanoyl-[acyl-carrier protein]. (3R)-3-Hydroxyhexanoyl-[acyl-carrier protein] + NADP+ <=> 3-Oxohexanoyl-[acp] + NADPH + H+ (R04953, EC 2.3.1.85). Catalysed by fatty acid synthase, animal type: 105196297, 105197914, 105198903, 105199688, 105200156, 105201744, 105202181, 105202184, 105202319, 105202483, 105202953, 105202956, 105203128, FASN1, 105205000, 105205242, 105205264, 105207169, 105207222, 105207281, 113003599, 113004362, 113005866, 113006269, 120358637.
7) (3R)-3-Hydroxyhexanoyl-[acyl-carrier protein] <=> trans-Hex-2-enoyl-[acp]. (3R)-3-Hydroxyhexanoyl-[acyl-carrier protein] <=> trans-Hex-2-enoyl-[acp] + H2O (R04954, EC 2.3.1.85, 4.2.1.-). Catalysed by fatty acid synthase, animal type: 105196297, 105197914, 105198903, 105199688, 105200156, 105201744, 105202181, 105202184, 105202319, 105202483, 105202953, 105202956, 105203128, FASN1, 105205000, 105205242, 105205264, 105207169, 105207222, 105207281, 113003599, 113004362, 113005866, 113006269, 120358637; 3-hydroxyacyl-thioester dehydratase, animal type: 113004956.
8) trans-Hex-2-enoyl-[acp] <=> Hexanoyl-[acp]. Hexanoyl-[acp] + NADP+ <=> trans-Hex-2-enoyl-[acp] + NADPH + H+ (R04956, EC 2.3.1.85, 1.3.1.-). Catalysed by fatty acid synthase, animal type: 105196297, 105197914, 105198903, 105199688, 105200156, 105201744, 105202181, 105202184, 105202319, 105202483, 105202953, 105202956, 105203128, FASN1, 105205000, 105205242, 105205264, 105207169, 105207222, 105207281, 113003599, 113004362, 113005866, 113006269, 120358637; mitochondrial enoyl-[acyl-carrier protein] reductase / trans-2-enoyl-CoA reductase: 105196750.
9) Hexanoyl-[acp] + Malonyl-[acyl-carrier protein] => 3-Oxooctanoyl-[acp]. Hexanoyl-[acp] + Malonyl-[acyl-carrier protein] <=> 3-Oxooctanoyl-[acp] + CO2 + Acyl-carrier protein (R04957, EC 2.3.1.179, 2.3.1.85). Catalysed by fatty acid synthase, animal type: 105196297, 105197914, 105198903, 105199688, 105200156, 105201744, 105202181, 105202184, 105202319, 105202483, 105202953, 105202956, 105203128, FASN1, 105205000, 105205242, 105205264, 105207169, 105207222, 105207281, 113003599, 113004362, 113005866, 113006269, 120358637; 3-oxoacyl-[acyl-carrier-protein] synthase II: 105193981, 113005576.
10) 3-Oxooctanoyl-[acp] <=> (3R)-3-Hydroxyoctanoyl-[acyl-carrier protein]. (3R)-3-Hydroxyoctanoyl-[acyl-carrier protein] + NADP+ <=> 3-Oxooctanoyl-[acp] + NADPH + H+ (R04536, EC 2.3.1.85). Catalysed by fatty acid synthase, animal type: 105196297, 105197914, 105198903, 105199688, 105200156, 105201744, 105202181, 105202184, 105202319, 105202483, 105202953, 105202956, 105203128, FASN1, 105205000, 105205242, 105205264, 105207169, 105207222, 105207281, 113003599, 113004362, 113005866, 113006269, 120358637.
11) (3R)-3-Hydroxyoctanoyl-[acyl-carrier protein] <=> trans-Oct-2-enoyl-[acp]. (3R)-3-Hydroxyoctanoyl-[acyl-carrier protein] <=> trans-Oct-2-enoyl-[acp] + H2O (R04537, EC 2.3.1.85, 4.2.1.-). Catalysed by fatty acid synthase, animal type: 105196297, 105197914, 105198903, 105199688, 105200156, 105201744, 105202181, 105202184, 105202319, 105202483, 105202953, 105202956, 105203128, FASN1, 105205000, 105205242, 105205264, 105207169, 105207222, 105207281, 113003599, 113004362, 113005866, 113006269, 120358637; 3-hydroxyacyl-thioester dehydratase, animal type: 113004956.
12) trans-Oct-2-enoyl-[acp] <=> Octanoyl-[acp]. Octanoyl-[acp] + NADP+ <=> trans-Oct-2-enoyl-[acp] + NADPH + H+ (R04959, EC 2.3.1.85, 1.3.1.-). Catalysed by fatty acid synthase, animal type: 105196297, 105197914, 105198903, 105199688, 105200156, 105201744, 105202181, 105202184, 105202319, 105202483, 105202953, 105202956, 105203128, FASN1, 105205000, 105205242, 105205264, 105207169, 105207222, 105207281, 113003599, 113004362, 113005866, 113006269, 120358637; mitochondrial enoyl-[acyl-carrier protein] reductase / trans-2-enoyl-CoA reductase: 105196750.
13) Octanoyl-[acp] + Malonyl-[acyl-carrier protein] => 3-Oxodecanoyl-[acp]. Octanoyl-[acp] + Malonyl-[acyl-carrier protein] <=> 3-Oxodecanoyl-[acp] + CO2 + Acyl-carrier protein (R04960, EC 2.3.1.179, 2.3.1.85). Catalysed by fatty acid synthase, animal type: 105196297, 105197914, 105198903, 105199688, 105200156, 105201744, 105202181, 105202184, 105202319, 105202483, 105202953, 105202956, 105203128, FASN1, 105205000, 105205242, 105205264, 105207169, 105207222, 105207281, 113003599, 113004362, 113005866, 113006269, 120358637; 3-oxoacyl-[acyl-carrier-protein] synthase II: 105193981, 113005576.
14) 3-Oxodecanoyl-[acp] <=> (3R)-3-Hydroxydecanoyl-[acyl-carrier protein]. (3R)-3-Hydroxydecanoyl-[acyl-carrier protein] + NADP+ <=> 3-Oxodecanoyl-[acp] + NADPH (R04534, EC 2.3.1.85). Catalysed by fatty acid synthase, animal type: 105196297, 105197914, 105198903, 105199688, 105200156, 105201744, 105202181, 105202184, 105202319, 105202483, 105202953, 105202956, 105203128, FASN1, 105205000, 105205242, 105205264, 105207169, 105207222, 105207281, 113003599, 113004362, 113005866, 113006269, 120358637.
15) (3R)-3-Hydroxydecanoyl-[acyl-carrier protein] <=> trans-Dec-2-enoyl-[acp]. (3R)-3-Hydroxydecanoyl-[acyl-carrier protein] <=> trans-Dec-2-enoyl-[acp] + H2O (R04535, EC 2.3.1.85, 4.2.1.-). Catalysed by fatty acid synthase, animal type: 105196297, 105197914, 105198903, 105199688, 105200156, 105201744, 105202181, 105202184, 105202319, 105202483, 105202953, 105202956, 105203128, FASN1, 105205000, 105205242, 105205264, 105207169, 105207222, 105207281, 113003599, 113004362, 113005866, 113006269, 120358637; 3-hydroxyacyl-thioester dehydratase, animal type: 113004956.
16) trans-Dec-2-enoyl-[acp] <=> Decanoyl-[acp]. Decanoyl-[acp] + NADP+ <=> trans-Dec-2-enoyl-[acp] + NADPH + H+ (R04962, EC 2.3.1.85, 1.3.1.-). Catalysed by fatty acid synthase, animal type: 105196297, 105197914, 105198903, 105199688, 105200156, 105201744, 105202181, 105202184, 105202319, 105202483, 105202953, 105202956, 105203128, FASN1, 105205000, 105205242, 105205264, 105207169, 105207222, 105207281, 113003599, 113004362, 113005866, 113006269, 120358637; mitochondrial enoyl-[acyl-carrier protein] reductase / trans-2-enoyl-CoA reductase: 105196750.
17) Decanoyl-[acp] + Malonyl-[acyl-carrier protein] => 3-Oxododecanoyl-[acp]. Decanoyl-[acp] + Malonyl-[acyl-carrier protein] <=> 3-Oxododecanoyl-[acp] + CO2 + Acyl-carrier protein (R04963, EC 2.3.1.179, 2.3.1.85). Catalysed by fatty acid synthase, animal type: 105196297, 105197914, 105198903, 105199688, 105200156, 105201744, 105202181, 105202184, 105202319, 105202483, 105202953, 105202956, 105203128, FASN1, 105205000, 105205242, 105205264, 105207169, 105207222, 105207281, 113003599, 113004362, 113005866, 113006269, 120358637; 3-oxoacyl-[acyl-carrier-protein] synthase II: 105193981, 113005576.
18) 3-Oxododecanoyl-[acp] <=> (3R)-3-Hydroxydodecanoyl-[acyl-carrier protein]. (3R)-3-Hydroxydodecanoyl-[acyl-carrier protein] + NADP+ <=> 3-Oxododecanoyl-[acp] + NADPH + H+ (R04964, EC 2.3.1.85). Catalysed by fatty acid synthase, animal type: 105196297, 105197914, 105198903, 105199688, 105200156, 105201744, 105202181, 105202184, 105202319, 105202483, 105202953, 105202956, 105203128, FASN1, 105205000, 105205242, 105205264, 105207169, 105207222, 105207281, 113003599, 113004362, 113005866, 113006269, 120358637.
19) (3R)-3-Hydroxydodecanoyl-[acyl-carrier protein] <=> trans-Dodec-2-enoyl-[acp]. (3R)-3-Hydroxydodecanoyl-[acyl-carrier protein] <=> trans-Dodec-2-enoyl-[acp] + H2O (R04965, EC 2.3.1.85, 4.2.1.-). Catalysed by fatty acid synthase, animal type: 105196297, 105197914, 105198903, 105199688, 105200156, 105201744, 105202181, 105202184, 105202319, 105202483, 105202953, 105202956, 105203128, FASN1, 105205000, 105205242, 105205264, 105207169, 105207222, 105207281, 113003599, 113004362, 113005866, 113006269, 120358637; 3-hydroxyacyl-thioester dehydratase, animal type: 113004956.
20) trans-Dodec-2-enoyl-[acp] <=> Dodecanoyl-[acyl-carrier protein]. Dodecanoyl-[acyl-carrier protein] + NADP+ <=> trans-Dodec-2-enoyl-[acp] + NADPH + H+ (R04725, EC 2.3.1.85, 1.3.1.-). Catalysed by fatty acid synthase, animal type: 105196297, 105197914, 105198903, 105199688, 105200156, 105201744, 105202181, 105202184, 105202319, 105202483, 105202953, 105202956, 105203128, FASN1, 105205000, 105205242, 105205264, 105207169, 105207222, 105207281, 113003599, 113004362, 113005866, 113006269, 120358637; mitochondrial enoyl-[acyl-carrier protein] reductase / trans-2-enoyl-CoA reductase: 105196750.
21) Dodecanoyl-[acyl-carrier protein] + Malonyl-[acyl-carrier protein] => 3-Oxotetradecanoyl-[acp]. Dodecanoyl-[acyl-carrier protein] + Malonyl-[acyl-carrier protein] <=> 3-Oxotetradecanoyl-[acp] + CO2 + Acyl-carrier protein (R04726, EC 2.3.1.179, 2.3.1.85). Catalysed by fatty acid synthase, animal type: 105196297, 105197914, 105198903, 105199688, 105200156, 105201744, 105202181, 105202184, 105202319, 105202483, 105202953, 105202956, 105203128, FASN1, 105205000, 105205242, 105205264, 105207169, 105207222, 105207281, 113003599, 113004362, 113005866, 113006269, 120358637; 3-oxoacyl-[acyl-carrier-protein] synthase II: 105193981, 113005576.
22) 3-Oxotetradecanoyl-[acp] <=> (3R)-3-Hydroxytetradecanoyl-[acyl-carrier protein]. (3R)-3-Hydroxytetradecanoyl-[acyl-carrier protein] + NADP+ <=> 3-Oxotetradecanoyl-[acp] + NADPH + H+ (R04566, EC 2.3.1.85). Catalysed by fatty acid synthase, animal type: 105196297, 105197914, 105198903, 105199688, 105200156, 105201744, 105202181, 105202184, 105202319, 105202483, 105202953, 105202956, 105203128, FASN1, 105205000, 105205242, 105205264, 105207169, 105207222, 105207281, 113003599, 113004362, 113005866, 113006269, 120358637.
23) (3R)-3-Hydroxytetradecanoyl-[acyl-carrier protein] <=> trans-Tetradec-2-enoyl-[acp]. (3R)-3-Hydroxytetradecanoyl-[acyl-carrier protein] <=> trans-Tetradec-2-enoyl-[acp] + H2O (R04568, EC 2.3.1.85, 4.2.1.-). Catalysed by fatty acid synthase, animal type: 105196297, 105197914, 105198903, 105199688, 105200156, 105201744, 105202181, 105202184, 105202319, 105202483, 105202953, 105202956, 105203128, FASN1, 105205000, 105205242, 105205264, 105207169, 105207222, 105207281, 113003599, 113004362, 113005866, 113006269, 120358637; 3-hydroxyacyl-thioester dehydratase, animal type: 113004956.
24) trans-Tetradec-2-enoyl-[acp] <=> Tetradecanoyl-[acp]. Tetradecanoyl-[acp] + NADP+ <=> trans-Tetradec-2-enoyl-[acp] + NADPH + H+ (R04967, EC 2.3.1.85, 1.3.1.-). Catalysed by fatty acid synthase, animal type: 105196297, 105197914, 105198903, 105199688, 105200156, 105201744, 105202181, 105202184, 105202319, 105202483, 105202953, 105202956, 105203128, FASN1, 105205000, 105205242, 105205264, 105207169, 105207222, 105207281, 113003599, 113004362, 113005866, 113006269, 120358637; mitochondrial enoyl-[acyl-carrier protein] reductase / trans-2-enoyl-CoA reductase: 105196750.
25) Tetradecanoyl-[acp] + Malonyl-[acyl-carrier protein] => 3-Oxohexadecanoyl-[acp]. Tetradecanoyl-[acp] + Malonyl-[acyl-carrier protein] <=> 3-Oxohexadecanoyl-[acp] + CO2 + Acyl-carrier protein (R04968, EC 2.3.1.179, 2.3.1.85). Catalysed by fatty acid synthase, animal type: 105196297, 105197914, 105198903, 105199688, 105200156, 105201744, 105202181, 105202184, 105202319, 105202483, 105202953, 105202956, 105203128, FASN1, 105205000, 105205242, 105205264, 105207169, 105207222, 105207281, 113003599, 113004362, 113005866, 113006269, 120358637; 3-oxoacyl-[acyl-carrier-protein] synthase II: 105193981, 113005576.
26) 3-Oxohexadecanoyl-[acp] <=> (3R)-3-Hydroxypalmitoyl-[acyl-carrier protein]. (3R)-3-Hydroxypalmitoyl-[acyl-carrier protein] + NADP+ <=> 3-Oxohexadecanoyl-[acp] + NADPH + H+ (R04543, EC 2.3.1.85). Catalysed by fatty acid synthase, animal type: 105196297, 105197914, 105198903, 105199688, 105200156, 105201744, 105202181, 105202184, 105202319, 105202483, 105202953, 105202956, 105203128, FASN1, 105205000, 105205242, 105205264, 105207169, 105207222, 105207281, 113003599, 113004362, 113005866, 113006269, 120358637.
27) (3R)-3-Hydroxypalmitoyl-[acyl-carrier protein] <=> trans-Hexadec-2-enoyl-[acp]. (3R)-3-Hydroxypalmitoyl-[acyl-carrier protein] <=> trans-Hexadec-2-enoyl-[acp] + H2O (R04544, EC 2.3.1.85, 4.2.1.-). Catalysed by fatty acid synthase, animal type: 105196297, 105197914, 105198903, 105199688, 105200156, 105201744, 105202181, 105202184, 105202319, 105202483, 105202953, 105202956, 105203128, FASN1, 105205000, 105205242, 105205264, 105207169, 105207222, 105207281, 113003599, 113004362, 113005866, 113006269, 120358637; 3-hydroxyacyl-thioester dehydratase, animal type: 113004956.
28) trans-Hexadec-2-enoyl-[acp] <=> Hexadecanoyl-[acp]. Hexadecanoyl-[acp] + NADP+ <=> trans-Hexadec-2-enoyl-[acp] + NADPH + H+ (R04970, EC 2.3.1.85, 1.3.1.-). Catalysed by fatty acid synthase, animal type: 105196297, 105197914, 105198903, 105199688, 105200156, 105201744, 105202181, 105202184, 105202319, 105202483, 105202953, 105202956, 105203128, FASN1, 105205000, 105205242, 105205264, 105207169, 105207222, 105207281, 113003599, 113004362, 113005866, 113006269, 120358637; mitochondrial enoyl-[acyl-carrier protein] reductase / trans-2-enoyl-CoA reductase: 105196750.

Fatty acid biosynthesis, initiation (module M00082, complete in this genome):
1) Acetyl-CoA <=> Malonyl-CoA. ATP + Acetyl-CoA + HCO3- <=> ADP + Orthophosphate + Malonyl-CoA (R00742, EC 6.4.1.2). Catalysed by acetyl-CoA carboxylase / biotin carboxylase 1: ACC (105193432).
2) Malonyl-CoA => Malonyl-[acyl-carrier protein]. Malonyl-CoA + Acyl-carrier protein <=> CoA + Malonyl-[acyl-carrier protein] (R01626, EC 2.3.1.39, 2.3.1.85). Catalysed by [acyl-carrier-protein] S-malonyltransferase: beg (105204084); fatty acid synthase, animal type: 105196297, 105197914, 105198903, 105199688, 105200156, 105201744, 105202181, 105202184, 105202319, 105202483, 105202953, 105202956, 105203128, FASN1, 105205000, 105205242, 105205264, 105207169, 105207222, 105207281, 113003599, 113004362, 113005866, 113006269, 120358637.
3) From the substrate of step 1: Acetyl-CoA => Acetyl-[acyl-carrier protein]. Acetyl-CoA + Acyl-carrier protein <=> CoA + Acetyl-[acyl-carrier protein] (R01624, EC 2.3.1.85). Catalysed by fatty acid synthase, animal type: 105196297, 105197914, 105198903, 105199688, 105200156, 105201744, 105202181, 105202184, 105202319, 105202483, 105202953, 105202956, 105203128, FASN1, 105205000, 105205242, 105205264, 105207169, 105207222, 105207281, 113003599, 113004362, 113005866, 113006269, 120358637.
4) Acetyl-[acyl-carrier protein] + Malonyl-[acyl-carrier protein] => Acetoacetyl-[acp]. Reaction R04355 (105196297, 105197914, 105198903, 105199688, 105200156, 105201744, 105202181, 105202184, 105202319, 105202483, 105202953, 105202956, 105203128, FASN1, 105205000, 105205242, 105205264, 105207169, 105207222, 105207281, 113003599, 113004362, 113005866, 113006269, 120358637, 105193981, 113005576), as in step 1 of module M00083.

Further reactions:
* Hexadecanoic acid => Palmitoyl-CoA. ATP + Hexadecanoic acid + CoA <=> AMP + Palmitoyl-CoA + Diphosphate (R01280, EC 6.2.1.3). Catalysed by long-chain-fatty-acid---CoA ligase: Acsl (105196248), 105205728; long-chain-fatty-acid---CoA ligase: bgm (105200064).
* Acyl-[acyl-carrier protein] + Malonyl-[acyl-carrier protein] => 3-Oxoacyl-[acyl-carrier protein]. Acyl-[acyl-carrier protein] + Malonyl-[acyl-carrier protein] <=> 3-Oxoacyl-[acyl-carrier protein] + CO2 + Acyl-carrier protein (R02768, EC 2.3.1.179). Catalysed by 3-oxoacyl-[acyl-carrier-protein] synthase II: 105193981, 113005576.
* (3R)-3-Hydroxyacyl-[acyl-carrier protein] <=> trans-2,3-Dehydroacyl-[acyl-carrier protein]. (3R)-3-Hydroxyacyl-[acyl-carrier protein] <=> trans-2,3-Dehydroacyl-[acyl-carrier protein] + H2O (R10208, EC 4.2.1.-). Catalysed by 3-hydroxyacyl-thioester dehydratase, animal type: 113004956.
* trans-2,3-Dehydroacyl-[acyl-carrier protein] <=> Acyl-[acyl-carrier protein]. Acyl-[acyl-carrier protein] + NADP+ <=> trans-2,3-Dehydroacyl-[acyl-carrier protein] + NADPH + H+ (R01404, EC 1.3.1.-). Catalysed by fatty acid synthase, animal type: 105196297, 105197914, 105198903, 105199688, 105200156, 105201744, 105202181, 105202184, 105202319, 105202483, 105202953, 105202956, 105203128, FASN1, 105205000, 105205242, 105205264, 105207169, 105207222, 105207281, 113003599, 113004362, 113005866, 113006269, 120358637; mitochondrial enoyl-[acyl-carrier protein] reductase / trans-2-enoyl-CoA reductase: 105196750.
* Hexadecanoyl-[acp] + Malonyl-[acyl-carrier protein] => 3-Oxostearoyl-[acp]. Hexadecanoyl-[acp] + Malonyl-[acyl-carrier protein] <=> 3-Oxostearoyl-[acp] + Acyl-carrier protein + CO2 (R07762, EC 2.3.1.179). Catalysed by 3-oxoacyl-[acyl-carrier-protein] synthase II: 105193981, 113005576.
* Tetradecanoyl-[acp] => Tetradecanoic acid. Tetradecanoyl-[acp] + H2O <=> Acyl-carrier protein + Tetradecanoic acid (R08159, EC 3.1.2.14). Catalysed by fatty acid synthase, animal type: 105196297, 105197914, 105198903, 105199688, 105200156, 105201744, 105202181, 105202184, 105202319, 105202483, 105202953, 105202956, 105203128, FASN1, 105205000, 105205242, 105205264, 105207169, 105207222, 105207281, 113003599, 113004362, 113005866, 113006269, 120358637.
* Hexadecanoyl-[acp] => Hexadecanoic acid. Hexadecanoyl-[acp] + H2O <=> Acyl-carrier protein + Hexadecanoic acid (R01706, EC 2.3.1.85). Catalysed by fatty acid synthase, animal type: 105196297, 105197914, 105198903, 105199688, 105200156, 105201744, 105202181, 105202184, 105202319, 105202483, 105202953, 105202956, 105203128, FASN1, 105205000, 105205242, 105205264, 105207169, 105207222, 105207281, 113003599, 113004362, 113005866, 113006269, 120358637.
* Malonyl-CoA + Acetyl-CoA => Long-chain fatty acid. Acetyl-CoA + n Malonyl-CoA + 2n NADPH + 2n H+ <=> Long-chain fatty acid + n CO2 + 2n NADP+ + (n+1) CoA + n H2O (R05188, EC 2.3.1.85). Catalysed by fatty acid synthase, animal type: 105196297, 105197914, 105198903, 105199688, 105200156, 105201744, 105202181, 105202184, 105202319, 105202483, 105202953, 105202956, 105203128, FASN1, 105205000, 105205242, 105205264, 105207169, 105207222, 105207281, 113003599, 113004362, 113005866, 113006269, 120358637.
* Long-chain fatty acid => Long-chain acyl-CoA. ATP + Long-chain fatty acid + CoA <=> AMP + Diphosphate + Long-chain acyl-CoA (R00390, EC 6.2.1.3). Catalysed by long-chain-fatty-acid---CoA ligase: Acsl, 105205728; long-chain-fatty-acid---CoA ligase: bgm.

Other genes on the map:
* ND-ACP (105195531): acyl carrier protein, mitochondrial isoform X1 [K03955]
* 105202077: estradiol 17-beta-dehydrogenase 8 [K13370; EC 1.1.1.62, 1.1.1.239]
* 113006118: estradiol 17-beta-dehydrogenase 8 [K13370; EC 1.1.1.62, 1.1.1.239]

Compounds on the reference map, across all species:
Acetyl-CoA; Malonyl-CoA; Palmitoyl-CoA; Acyl-[acyl-carrier protein]; Acyl-carrier protein; Hexadecanoic acid; Malonate; Long-chain fatty acid; 3-Oxoacyl-[acyl-carrier protein]; trans-2,3-Dehydroacyl-[acyl-carrier protein]; (9Z)-Octadecenoic acid; Oleoyl-[acyl-carrier protein]; Malonyl-[acyl-carrier protein]; (3R)-3-Hydroxyacyl-[acyl-carrier protein]; Octadecanoic acid; Decanoic acid; Dodecanoic acid; Long-chain acyl-CoA; Acetyl-[acyl-carrier protein]; Octadecanoyl-[acyl-carrier protein]; cis-Dec-3-enoyl-[acp]; But-2-enoyl-[acyl-carrier protein]; (3R)-3-Hydroxybutanoyl-[acyl-carrier protein]; (3R)-3-Hydroxydecanoyl-[acyl-carrier protein]; (3R)-3-Hydroxyoctanoyl-[acyl-carrier protein]; (3R)-3-Hydroxypalmitoyl-[acyl-carrier protein]; (3R)-3-Hydroxytetradecanoyl-[acyl-carrier protein]; Dodecanoyl-[acyl-carrier protein]; Acetoacetyl-[acp]; Butyryl-[acp]; 3-Oxohexanoyl-[acp]; (3R)-3-Hydroxyhexanoyl-[acyl-carrier protein]; trans-Hex-2-enoyl-[acp]; Hexanoyl-[acp]; 3-Oxooctanoyl-[acp]; trans-Oct-2-enoyl-[acp]; Octanoyl-[acp]; 3-Oxodecanoyl-[acp]; trans-Dec-2-enoyl-[acp]; Decanoyl-[acp]; 3-Oxododecanoyl-[acp]; (3R)-3-Hydroxydodecanoyl-[acyl-carrier protein]; trans-Dodec-2-enoyl-[acp]; 3-Oxotetradecanoyl-[acp]; trans-Tetradec-2-enoyl-[acp]; Tetradecanoyl-[acp]; 3-Oxohexadecanoyl-[acp]; trans-Hexadec-2-enoyl-[acp]; Hexadecanoyl-[acp]; Octanoic acid; Tetradecanoic acid; (9Z)-Hexadecenoic acid; 3-Oxostearoyl-[acp]; (3R)-3-Hydroxyoctadecanoyl-[acyl-carrier protein]; (2E)-Octadecenoyl-[acp]; Hexadecenoyl-[acyl-carrier protein]; Long-chain acyl-[acyl-carrier protein]; n-7 Unsaturated acyl-[acyl-carrier protein]

Modules complete in this genome:
* beta-Oxidation, acyl-CoA synthesis (M00086)
* Fatty acid biosynthesis, initiation (M00082)
* Fatty acid biosynthesis, elongation (M00083)

Related pathways:
* Citrate cycle (TCA cycle); Fatty acid elongation; Fatty acid degradation; beta-Alanine metabolism; Glycerolipid metabolism; Glycerophospholipid metabolism; Pyruvate metabolism; Lipoic acid metabolism
